UMP biosynthesis I

Organism: Oryza punctata
Source: OpunctataCyc enzyme list, placed on PMN pathways by enzyme name (computationally predicted pathway/genome database)

Identifier: PWY-5686
Synonyms: uridine-5'-phosphate biosynthesis I; de novo biosynthesis of uridine-5'-phosphate I; de novo biosynthesis of uridine-5'-monophosphate I
Pathway class: UMP Biosynthesis
Part of: superpathway of pyrimidine deoxyribonucleotides de novo biosynthesis; superpathway of pyrimidine ribonucleotides de novo biosynthesis
Linked pathways: UMP -> UTP and CTP de novo biosynthesis; L-aspartate -> L-aspartate biosynthesis; L-glutamine -> L-glutamine biosynthesis I
Evidence in the reference record: experimental

Summary (from the reference record of this pathway):
General background: Besides purines (see superpathway of purine nucleotides de novo biosynthesis I) pyrimidines represent the other class of nucleotides found in all living organisms. Pyrimidines belong to the most important cellular components involved in growth, development and reproduction of plants as well as a large number of essential metabolic progressions such as interconversions from sugar to polysaccharides to glycoproteins and phospholipids [PMID 12369616] [PMID 14977572] [PMID 16024685] [PMID 16669783]. The de novo biosynthesis of pyrimidine nucleotide (this pathway) appears to be one of the most ancient biochemical pathways as it is evolutionary conserved in all species. Although the enzymatic steps in this pathway are conserved throughout all living beings some differences in the enzymes are perceptible between plants and other organisms. While in plants the first three steps are catalyzed by three different proteins such as in bacteria mammals proceed via one multifunctional protein, i.e. CAD (Carbamoylphosphate/synthase-Aspartate/transcarbamoylase-Dihydroorotase) [PMID 8619816]. But then, the last two steps of the pathway are carried out by a bi-functional enzyme in plants and mammals (UMP synthetase) [PMID 2876681] [PMID 9490773] whereas bacteria express two separate proteins for that purpose. Insofar, the plant pathway in terms of enzymes resembles a chimera between prokaryotes and other eukaryotic organisms. All the enzymatic steps but one takes place in the chloroplast [PMID 16664505]. The one exception is the reaction catalyzed by dihydroorotate dehydrogenase, forming orotate (OA) from dihydroorotate (DHO) that has been found to occur in the mitochondria. Therefore the de novo pyrimidine biosynthesis pathway is distributed between two different subcellular locations implying the involvement of transporters. These transporters have to organize the transport of DHO into and OR out of the mitochondria to provide the UMP synthase with the substrate for the final reaction that forms UMP. So far, none of those transporters have been identified yet but recent research concerning a large family of nucleoside transporters in Arabidopsis thaliana indicate that some of them may be functional complementary to transporters involved in yeast pyrimidine metabolism such as the yeast uracil permease [PMID 12810710]. About the pathway: The de novo pyrimidine nucleotide biosynthetic pathway comprises of six enzymatic steps converting carbamoyl phosphate (CP), aspartate and 5-phosphoribosyl-1-pyrophosphate (PRPP) to the first pyrimidin, i.e. uridine-5'-monophosphate (UMP). The first enzyme, carbamoylphosphate synthase (CPSase) forms carbamoyl-phosphate which is not only an intermediate of pyrimidine synthesis but also a precursor for arginine biosynthesis I (via L-ornithine). The CPAse in plants consists of two subunits which are encoded by different genes. The small subunit (CarA - At3g27740) of CPAse exhibits glutamine amidotransferase activity (EC 6.3.5.5) whereas the large subunit (CarB - At1g29900) catalyzes the CPAse reaction (see ammonium + CO2 + 2 ATP + H2O → carbamoyl-phosphate + 2 ADP + phosphate + 3 H+) and is discussed as having regulatory properties. However, the enzyme has not yet been isolated and functionally characterized in Arabidosis. The next step catalyzed by aspartate transcarbamoylase (ATCase) condensates CP with aspartate and forms carbamoylaspartate (CA) [PMID 8041358] which is cyclizised in the following reaction top form the pyrimidine ring in dihydroorotate. The cDNA of Arabidopsis thaliana encoding for the corresponding enzyme, i.e. dihydroorotase has been isolated but remains to be characterized. The dihydroorotic dehydrogenase, the enzyme oxidizing dihydroorotate to yield orotate has been identified in Arabidopsis by functional complementation of auxotrophic yeast mutants [PMID 1303803] and its purified form shown to be structurally and biochemically different from the corresponding animal enzyme [PMID 12372626]. The final two steps, the condensation of orotate with PRPP forming orotidine 5'-monophosphate (OMP) followed by the decarboylation or OMP to finally form UMP is carried out by the bi-functional UMP synthase. The gene encoding this enzyme merges orotate phosphoribosyltransferase activity (5'-domain) and orotidylate decarboxylase acitivity (3'-domain) which has been shown by functional complementation in yeast mutants deficient in either one of those activities [PMID 8041358]. This step is considered as the rate-limiting step of the overall de novo biosynthesis of pyrimidine nucleotides [PMID 9490773].

Reactions in order:
1. 2 ATP + L-glutamine + hydrogen carbonate + H2O => L-glutamate + carbamoyl phosphate + 2 ADP + phosphate + 2 H+ (EC 6.3.5.5; CARBPSYN-RXN)
   enzyme: carbamoyl phosphate synthetase, encoded by OPUNC09G12190, OPUNC02G27200
2. L-aspartate + carbamoyl phosphate => H+ + N-carbamoyl-L-aspartate + phosphate (EC 2.1.3.2; ASPCARBTRANS-RXN)
   enzyme: aspartate carbamoyltransferase, encoded by OPUNC08G07210
3. H+ + N-carbamoyl-L-aspartate => (S)-dihydroorotate + H2O (EC 3.5.2.3; DIHYDROOROT-RXN)
   enzyme: dihydroorotase, encoded by OPUNC01G15690
4. an electron-transfer quinone + (S)-dihydroorotate [in] => an electron-transfer quinol + orotate [in] (EC 1.3.5.2; DIHYDROOROTATE-DEHYDROGENASE-RXN; location: inner membrane (sensu Gram-negative Bacteria))
   enzyme: dihydroorotate dehydrogenase, encoded by OPUNC04G27090
5. 5-phospho-α-D-ribose 1-diphosphate + orotate => orotidine 5'-phosphate + diphosphate (EC 2.4.2.10; OROPRIBTRANS-RXN)
   enzyme: orotate phosphoribosyltransferase, encoded by OPUNC01G42960
6. orotidine 5'-phosphate + H+ => UMP + CO2 (EC 4.1.1.23; OROTPDECARB-RXN)
   enzyme: orotidine-5'-phosphate decarboxylase, encoded by OPUNC01G42960

Genes (6): OPUNC09G12190, OPUNC02G27200, OPUNC08G07210, OPUNC01G15690, OPUNC04G27090, OPUNC01G42960
